70348.3 (emmamglass/ProbioticsAndWomensHealth): Citrate cycle (TCA cycle)
Organism: Acinetobacter dispersus
12 reactions and 20 genes.
The model file names no subsystems; reactions are grouped by the subsystem or pathway that their identifiers have in BiGG, VMH, KEGG or MetaCyc, so a group may be only a fragment of its pathway.
Gene identifiers with a prefix, such as ads:FPL17_18835, appear to be sequence matches in KEGG and can belong to other species.

1. Complex_II, EC 1.3.5.1
   Succinate + Q <=> Fumarate + QH2  (cytosol)
   Genes: ads:FPL17_18835 or ads:FPL17_18830 or rox:BV494_22190 or ads:FPL17_18820 or sutk:FG381_02715 or ads:FPL17_18825

2. Fumarate Hydratase, EC 4.2.1.2
   L-Malate <=> H2O + Fumarate  (cytosol)
   Genes: ads:FPL17_06140 or ads:FPL17_16910

3. Succinate Thiokinase, EC 6.2.1.5
   ATP + CoA + Succinate <=> ADP + Phosphate + Succinyl-CoA  (cytosol)
   Genes: acal:BUM88_15560 or acal:BUM88_15555

4. 2-oxoacid dehydrogenase family protein, EC 2.3.1.61
   Succinyl-CoA + Dihydrolipoamide-E <=> S-Succinyldihydrolipoamide-E + CoA  (cytosol)
   Genes: ads:FPL17_18850

5. 2-oxoglutarate dehydrogenase E1 component, putative / oxoglutarate decarboxylase, putative / alpha-ketoglutaric dehydrogenase, putative, EC 1.2.4.2
   3-Carboxy-1-hydroxypropyl-ThPP + Enzyme N6-(lipoyl)lysine <=> S-Succinyldihydrolipoamide-E + TPP  (cytosol)
   Genes: ads:FPL17_18845

6. 2-Oxoglutarate Dehydrogenase E1 Component, Putative / Oxoglutarate Decarboxylase, Putative / Alpha-Ketoglutaric Dehydrogenase, Putative, EC 1.2.4.2
   2-Oxoglutarate + TPP + H+ => 3-Carboxy-1-hydroxypropyl-ThPP + CO2  (cytosol)
   Genes: ads:FPL17_18845

7. Malate Dehydrogenase (Nad), EC 1.1.1.299, 1.1.1.37
   NAD + L-Malate <=> NADH + Oxaloacetate + H+  (cytosol)
   Genes: ads:FPL17_11785

8. Citrate Synthase, EC 2.3.3.1, 2.3.3.16, 2.3.3.3
   H2O + Acetyl-CoA + Oxaloacetate => CoA + H+ + Citrate  (cytosol)
   Genes: ads:FPL17_18815

9. Aconitate Hydratase, EC 4.2.1.3, 4.2.1.4
   Citrate <=> H2O + cis-Aconitate  (cytosol)
   Genes: ads:FPL17_03570 or hyf:DTO96_101282 or ads:FPL17_11385 or paca:ID47_04575

10. Aconitate Hydratase, Cytoplasmic, Putative / Citrate Hydro-Lyase/Aconitase, Putative, EC 4.2.1.3
   H2O + cis-Aconitate <=> Isocitrate  (cytosol)
   Genes: ads:FPL17_03570 or hyf:DTO96_101282 or ads:FPL17_11385 or paca:ID47_04575

11. Isocitrate:Nadp+ Oxidoreductase, EC 1.1.1.42
   NADP + Isocitrate <=> NADPH + H+ + Oxalosuccinate  (cytosol)
   Genes: ads:FPL17_00640 or ads:FPL17_00625

12. IDH (ambiguous), EC 1.1.1.42, 4.1.1.-
   Oxalosuccinate + H+ => CO2 + 2-Oxoglutarate  (cytosol)
   Genes: ads:FPL17_00640 or ads:FPL17_00625

Genes: ads:FPL17_03570, hyf:DTO96_101282, ads:FPL17_11385, paca:ID47_04575, ads:FPL17_18835, ads:FPL17_18830, rox:BV494_22190, ads:FPL17_18820, sutk:FG381_02715, ads:FPL17_18825, ads:FPL17_06140, ads:FPL17_16910, ads:FPL17_18815, ads:FPL17_00640, ads:FPL17_00625, acal:BUM88_15560, acal:BUM88_15555, ads:FPL17_18845, ads:FPL17_11785, ads:FPL17_18850